# Protein homeostasis > proteolysis > protease inhibitor activities > Cystatin protease inhibitor

Organism: Cenchrus purpureus
Source: MapMan bin assignment (PLAZA 5.0)

Genes assigned to this bin (27):
- GWHGAORA045176
- GWHGAORA028058
- GWHGAORA031260
- GWHGAORA055016
- GWHGAORA060193
- GWHGAORA028056
- GWHGAORA041925
- GWHGAORA031262
- GWHGAORA028055
- GWHGAORA055013
- GWHGAORA045177
- GWHGAORA028060
- GWHGAORA031261
- GWHGAORA028059
- GWHGAORA023407
- GWHGAORA026682
- GWHGAORA045938
- GWHGAORA033043
- GWHGAORA038401
- GWHGAORA003410
- GWHGAORA030473
- GWHGAORA028602
- GWHGAORA002950
- GWHGAORA037928
- GWHGAORA058464
- GWHGAORA053074
- GWHGAORA058443

Identifier: 19.4.6.5
Parent bin: Protein homeostasis > proteolysis > protease inhibitor activities
